GMP biosynthesis in Bacillus tequilensis

Class: Purine metabolism. Proteins placed by automatic annotation (unreviewed entries).

Sub-pathway: GMP from XMP (L-Gln route)
Step 1 of 1: GMP synthase (glutamine-hydrolyzing) (EC 6.3.5.2). Genes: guaA (G4P54_03450, A0A6H0WG35)
  XMP + L-glutamine + ATP + H2O = GMP + L-glutamate + AMP + diphosphate + 2 H(+) [RHEA:11680]
